FAD biosynthesis in Xylanibacillus composti

Class: Cofactor biosynthesis. Proteins placed by automatic annotation (unreviewed entries).

Sub-pathway: FAD from FMN
Step 1 of 1: FAD synthase (EC 2.7.7.2); riboflavin kinase (EC 2.7.1.26). Genes: ribC (XYCOK13_14190, A0A8J4M179)
  FMN + ATP + H(+) = FAD + diphosphate [RHEA:17237]
  riboflavin + ATP = FMN + ADP + H(+) [RHEA:14357]
